MapMan bin: Protein modification > lipidation > glycophosphatidylinositol (GPI) anchor addition > GPI pre-assembly > GPI N-acetylglucosamine transferase complex > component PIG-A
Species: Pisum sativum
Database: MapMan bin assignment (PLAZA 5.0)
Identifier: 18.3.4.1.1.1
Parent bin: Protein modification > lipidation > glycophosphatidylinositol (GPI) anchor addition > GPI pre-assembly > GPI N-acetylglucosamine transferase complex

Genes assigned to this bin (2):
- Psat5g279520
- Psat7g112240
